One subsystem of EMBL GEMs Lysinibacillus odysseyi 34hs 1 NBRC 100172, a genome-scale metabolic model of Lysinibacillus odysseyi 34hs 1 NBRC 100172: 7 reactions and 11 genes.
The model file names no subsystems; reactions are grouped by the subsystem or pathway that their identifiers have in BiGG, VMH, KEGG or MetaCyc, so a group may be only a fragment of its pathway.

1. Alanine racemase, EC 5.1.1.1
   L-Alanine <=> D-Alanine  (cytosol)
   Genes: WP_036152604.1

2. L-alanine transaminase, EC 2.6.1.2
   2-Oxoglutarate + L-Alanine <=> L-Glutamate + Pyruvate  (cytosol)
   Genes: WP_036153677.1 or WP_036159067.1

3. Aspartate transaminase, EC 2.6.1.1
   2-Oxoglutarate + L-Aspartate <=> L-Glutamate + Oxaloacetate  (cytosol)
   Genes: WP_036151476.1 or WP_036153677.1 or WP_036158296.1 or WP_036158890.1 or WP_036159067.1 or WP_036159182.1

4. E L-alanine-alpha-keto acid aminotransferase, EC 2.6.1.12
   L-Alanine + Oxaloacetate <=> L-Aspartate + Pyruvate  (cytosol)
   Genes: WP_036151476.1

5. Asparagine synthase (glutamine-hydrolysing), EC 6.3.5.4
   L-Aspartate + ATP + L-Glutamine + H2O => AMP + L-Asparagine + L-Glutamate + H+ + Diphosphate  (cytosol)
   Genes: WP_036150729.1 or WP_081977945.1

6. L-asparaginase, EC 3.5.1.38
   L-Asparagine + H2O => L-Aspartate + Ammonium  (cytosol)
   Genes: WP_036154438.1

7. L-aspartate oxidase, EC 1.4.3.2
   L-Aspartate + H2O + O2 => Hydrogen peroxide + Ammonium + Oxaloacetate  (cytosol)
   Genes: WP_036156311.1

Genes: WP_036152604.1, WP_036153677.1, WP_036159067.1, WP_036154438.1, WP_036150729.1, WP_081977945.1, WP_036156311.1, WP_036151476.1, WP_036158296.1, WP_036158890.1, WP_036159182.1

Subsystem: Alanine and Aspartate Metabolism